Pathway: DNA replication - Paramicrobacterium chengjingii
KEGG pathway mchn03030
Organism: Paramicrobacterium chengjingii (Prokaryotes > Bacteria > Actinomycetota > Paramicrobacterium)
Projected from a reference pathway through KEGG orthologs, so not all of it need apply to this organism.
Class: Genetic Information Processing > Replication and repair

[Genes]
HCR76_07895: 3'-5' exonuclease [K02342; EC 2.7.7.7]
HCR76_15930: DNA polymerase III subunit epsilon [K02342; EC 2.7.7.7]
dnaE (HCR76_07590): DNA polymerase III subunit alpha [K02337; EC 2.7.7.7]
HCR76_11755: DNA polymerase III subunit gamma and tau [K02343; EC 2.7.7.7]
HCR76_11255: DNA polymerase III subunit delta' [K02341; EC 2.7.7.7]
HCR76_08890: DNA polymerase III subunit delta [K02340; EC 2.7.7.7]
dnaN (HCR76_00010): DNA polymerase III subunit beta [K02338; EC 2.7.7.7]
dnaB (HCR76_13755): replicative DNA helicase [K02314; EC 5.6.2.3]
HCR76_08780: DNA primase [K02316; EC 2.7.7.101]
HCR76_06665: single-stranded DNA-binding protein [K03111]
HCR76_09230: single-stranded DNA-binding protein [K03111]
HCR76_13770: single-stranded DNA-binding protein [K03111]
HCR76_07190: ribonuclease HII [K03470; EC 3.1.26.4]
polA (HCR76_08105): DNA polymerase I [K02335; EC 2.7.7.7]
ligA (HCR76_07300): NAD-dependent DNA ligase LigA [K01972; EC 6.5.1.2]
